# RNA processing > mRNA silencing > miRNA pathway > AGO1-regulatory protein (SQN)

Organism: Cenchrus purpureus
Source: MapMan bin assignment (PLAZA 5.0)

Genes assigned to this bin (4):
- GWHGAORA016795
- GWHGAORA060827
- GWHGAORA053097
- GWHGAORA025378

Identifier: 16.9.2.8
Parent bin: RNA processing > mRNA silencing > miRNA pathway
